Organism: Compostimonas suwonensis. Proteins placed by automatic annotation (unreviewed entries).

Sub-pathway: AMP from IMP
Step 1 of 2: adenylosuccinate synthase (EC 6.3.4.4). Genes: purA (CLV54_0497, A0A2M9C4L0)
  IMP + L-aspartate + GTP = N(6)-(1,2-dicarboxyethyl)-AMP + GDP + phosphate + 2 H(+) [RHEA:15753]

Pathway: AMP biosynthesis via de novo pathway (purine metabolism) in Compostimonas suwonensis.
